Hopanoid biosynthesis in Enterovirga rhinocerotis

Class: Secondary metabolite biosynthesis. Proteins placed by automatic annotation (unreviewed entries).

Other members. Genes: EV668_1767 (A0A4R7C777)
